Methionine Metabolism in Halomonas salina B6
Subsystem of EMBL GEMs Halomonas salina B6, a genome-scale metabolic model of Halomonas salina B6. It holds 17 reactions and 21 genes.
The model file names no subsystems; reactions are grouped by the subsystem or pathway that their identifiers have in BiGG, VMH, KEGG or MetaCyc, so a group may be only a fragment of its pathway.

1. Cystathionine b-lyase (CYSTL), EC 4.4.1.8
   L-Cystathionine + H2O => L-Homocysteine + Ammonium + Pyruvate  (cytosol)
   Genes: WP_040186357.1

2. Adenosylhomocysteinase (AHCi), EC 3.3.1.1
   S-Adenosyl-L-homocysteine + H2O <=> Adenosine + L-Homocysteine  (cytosol)
   Genes: WP_040183206.1

3. Homocysteine S-methyltransferase (HCYSMT), EC 2.1.1.10
   S-Adenosyl-L-methionine + L-Homocysteine => S-Adenosyl-L-homocysteine + H+ + L-Methionine  (cytosol)
   Genes: WP_040185706.1

4. S-adenosylhomocysteine nucleosidase (AHCYSNS), EC 3.2.2.9
   S-Adenosyl-L-homocysteine + H2O => Adenine + S-Ribosyl-L-homocysteine  (cytosol)
   Genes: WP_040186938.1 or WP_052448597.1

5. S-ribosylhomocysteine cleavage enzyme (RHCCE), EC 4.4.1.21
   S-Ribosyl-L-homocysteine => 4,5-dihydroxy-2,3-pentanedione + L-Homocysteine  (cytosol)
   Genes: WP_040183371.1 or WP_040186936.1

6. 4,5-dihydroxy-2,3-pentanedione cyclization (spontaneous) (DHPTDCs)
   4,5-dihydroxy-2,3-pentanedione => H2O + 4-hydroxy-5-methyl-3(2H)-furanone  (cytosol)
   Genes: none (spontaneous)

7. Methionine synthase (METS), EC 2.1.1.13
   5-Methyltetrahydrofolate + L-Homocysteine => H+ + L-Methionine + 5,6,7,8-Tetrahydrofolate  (cytosol)
   Genes: WP_040186791.1 or WP_082042523.1

8. Methionine adenosyltransferase (METAT), EC 2.5.1.6
   ATP + H2O + L-Methionine => S-Adenosyl-L-methionine + Phosphate + Diphosphate  (cytosol)
   Genes: WP_040183210.1 or WP_040186587.1

9. Cytosine 5 methyltransferase (CYTOM), EC 2.1.1.37
   S-Adenosyl-L-methionine + Cytosine <=> S-Adenosyl-L-homocysteine + H+ + 5-Methylcytosine  (cytosol)

10. Methionine g lyase (METGL), EC 4.4.1.11
   H2O + L-Methionine => 2-Oxobutanoate + Ammonium + Methanethiol  (cytosol)
   Genes: WP_040186357.1

11. Methionine oxidation (spontaneous) (METOX1s)
   Hydrogen peroxide + L-Methionine => H2O + L-Methionine Sulfoxide  (cytosol)
   Genes: none (spontaneous)

12. L-methionine-S-oxide reductase (METSOXR1), EC 1.8.4.14
   L-Methionine Sulfoxide + Reduced thioredoxin => H2O + L-Methionine + Oxidized thioredoxin  (cytosol)
   Genes: WP_040186017.1 or (WP_040183071.1 and WP_040186744.1) or (WP_040184905.1 and WP_040186744.1) or (WP_040184905.1 and WP_098180618.1) or (WP_040186744.1 and WP_040187373.1) or (WP_040186744.1 and WP_040187802.1) or (WP_040187373.1 and WP_098180618.1) or (WP_040187802.1 and WP_098180618.1)

13. Methionine oxidation 2 (spontaneous) (METOX2s)
   Hydrogen peroxide + L-Methionine => H2O + L-methionine-R-sulfoxide  (cytosol)
   Genes: none (spontaneous)

14. L-methionine-R-sulfoxide reductase (METSOXR2), EC 1.8.4.14
   L-methionine-R-sulfoxide + Reduced thioredoxin => H2O + L-Methionine + Oxidized thioredoxin  (cytosol)
   Genes: WP_040186017.1 or (WP_040183071.1 and WP_040186017.1) or (WP_040184905.1 and WP_040186017.1) or (WP_040186017.1 and WP_040187373.1) or (WP_040186017.1 and WP_040187802.1)

15. METS (METS_1), EC 2.1.1.13
   5-Methyltetrahydrofolate + L-Homocysteine => L-Methionine + 5,6,7,8-Tetrahydrofolate  (cytosol)
   Genes: WP_040186791.1 or WP_082042523.1

16. Homoserine O trans acetylase (HSERTA), EC 2.3.1.31
   Acetyl-CoA + L-Homoserine <=> Coenzyme A + O Acetyl L homoserine  (cytosol)
   Genes: WP_040183930.1 and WP_040183966.1

17. O acetylhomoserine  thiol  lyase (AHSERL2), EC 2.5.1.49
   Hydrogen sulfide + O Acetyl L homoserine => Acetate + H+ + L-Homocysteine  (cytosol)
   Genes: WP_040186357.1 or WP_040186873.1